# Sulfur relay system - Metamycoplasma phocicerebrale
KEGG pathway mphc04122
Organism: Metamycoplasma phocicerebrale (Prokaryotes > Bacteria > Mycoplasmatota > Metamycoplasma)
Genes are placed on KEGG's reference pathway by orthology. The organism may not use every step.
Class: Genetic Information Processing > Folding, sorting and degradation

## Genes
- mnmA (DMC14_000110): tRNA 2-thiouridine(34) synthase MnmA [K00566; EC 2.8.1.13]
- thiI (DMC14_000190): tRNA 4-thiouridine(8) synthase ThiI [K03151; EC 2.8.1.4]
